Organism: Helianthus annuus
Source: MapMan bin assignment (PLAZA 5.0)

Genes assigned to this bin (2):
- HanXRQChr14g0447651
- HanXRQChr14g0461401

MapMan bin: Coenzyme metabolism > iron-sulfur cluster assembly machinery > mitochondrial ISC system > assembly phase > cysteine desulfurase (NFS1)
Identifier: 7.11.2.1.1
Parent bin: Coenzyme metabolism > iron-sulfur cluster assembly machinery > mitochondrial ISC system > assembly phase
